Energy Metabolism in Mahella australiensis 50 1 BON
Subsystem of EMBL GEMs Mahella australiensis 50 1 BON, a genome-scale metabolic model of Mahella australiensis 50 1 BON. It holds 7 reactions and 8 genes.
The model file names no subsystems; reactions are grouped by the subsystem or pathway that their identifiers have in BiGG, VMH, KEGG or MetaCyc, so a group may be only a fragment of its pathway.

- 2 Fe3+ [extracellular space] + Ubiquinol [cytosol] => 2 Fe2+ [extracellular space] + 2 H+ [extracellular space] + Ubiquinone [cytosol]. Quinon:iron(III) oxidoreductase, no gene assigned.
- 3 H+ [cytosol] + NADH [cytosol] + Ubiquinone [cytosol] => NAD+ [cytosol] + 2 H+ [extracellular space] + Ubiquinol [cytosol]. NADH dehydrogenase, encoded by WP_013780874.1 or WP_013781005.1 or WP_041644427.1 or WP_083809855.1.
- 3 H+ + NADH + Ferredoxin (reduced form 4:2) => 2 H2 + NAD+ + Ferredoxin (oxidized form 4:2) in the cytosol. Ferredoxin NADH linked hydrogenase, encoded by WP_013780874.1 and WP_041644427.1 and WP_083809855.1.
- 2 H2 + NADP+ + Ferredoxin (oxidized form 4:2) <=> 3 H+ + NADPH + Ferredoxin (reduced form 4:2) in the cytosol. Ferredoxin NADPH linked hydrogenase, encoded by WP_013780874.1 and WP_041644427.1 and WP_083809855.1.
- FADH2 + 2 NAD+ + Ferredoxin (reduced form 4:2) <=> FAD + 2 NADH + Ferredoxin (oxidized form 4:2) in the cytosol. NAD:FAD oxidoreductase, encoded by WP_013780942.1 and WP_013780943.1.
- NADH + 2 Rubredoxin oxidized => H+ + NAD+ + 2 Rubredoxin reduced in the cytosol. Rubredoxin oxidoreductase, encoded by WP_013781910.1 and WP_013781951.1.
- 4 H+ + O2 + 4 Rubredoxin reduced => 2 H2O + 4 Rubredoxin oxidized in the cytosol. Rubredoxin oxygen reductase, no gene assigned.